Purine synthesis in Aeromonas caviae FDAARGOS 75
Subsystem of AGORA2 Aeromonas caviae FDAARGOS 75, a genome-scale metabolic model of Aeromonas caviae FDAARGOS 75, version 2.01. It holds 13 reactions and 12 genes.

1. adenylsuccinate lyase (ADSL1r), EC 4.3.2.2
   N6-(1,2-Dicarboxyethyl)-AMP <=> AMP + Fumarate  (cytosol)
   Genes: Aeromonas_caviae_FDAARGOS_75__.RAST.CDS.2133

2. adenylosuccinate lyase (ADSL2r), EC 4.3.2.2
   (S)-2-[5-Amino-1-(5-phospho-D-ribosyl)imidazole-4-carboxamido]succinate <=> 5-Amino-1-(5-Phospho-D-ribosyl)imidazole-4-carboxamide + Fumarate  (cytosol)
   Genes: Aeromonas_caviae_FDAARGOS_75__.RAST.CDS.2133

3. Phosphoribosylaminoimidazolecarboxamide Formyltransferase (AICART), EC 2.1.2.3
   10-Formyltetrahydrofolate + 5-Amino-1-(5-Phospho-D-ribosyl)imidazole-4-carboxamide <=> 5-Formamido-1-(5-phospho-D-ribosyl)imidazole-4-carboxamide + 5,6,7,8-Tetrahydrofolate  (cytosol)
   Genes: Aeromonas_caviae_FDAARGOS_75__.RAST.CDS.98 and Aeromonas_caviae_FDAARGOS_75__.RAST.CDS.98

4. IMP Cyclohydrolase (IMPC), EC 2.1.2.3, 3.5.4.10
   Water + IMP <=> 5-Formamido-1-(5-phospho-D-ribosyl)imidazole-4-carboxamide  (cytosol)
   Genes: Aeromonas_caviae_FDAARGOS_75__.RAST.CDS.98 and Aeromonas_caviae_FDAARGOS_75__.RAST.CDS.98

5. Glutamine Phosphoribosyldiphosphate Amidotransferase (GLUPRT), EC 2.4.2.14
   L-glutamine + Water + 5-Phospho-alpha-D-ribose 1-diphosphate => L-glutamate + Diphosphate + 5-Phospho-beta-D-ribosylamine  (cytosol)
   Genes: Aeromonas_caviae_FDAARGOS_75__.RAST.CDS.3171

6. phosphoribosylglycinamide synthetase (PRAGS), EC 6.3.4.13
   ATP + Glycine + 5-Phospho-beta-D-ribosylamine => ADP + N1-(5-Phospho-D-ribosyl)glycinamide + proton + hydrogenphosphate  (cytosol)
   Genes: Aeromonas_caviae_FDAARGOS_75__.RAST.CDS.99

7. phosphoribosylglycinamide formyltransferase, irreversible (GARFTi), EC 2.1.2.2
   10-Formyltetrahydrofolate + N1-(5-Phospho-D-ribosyl)glycinamide => N2-Formyl-N1-(5-phospho-D-ribosyl)glycinamide + proton + 5,6,7,8-Tetrahydrofolate  (cytosol)
   Genes: Aeromonas_caviae_FDAARGOS_75__.RAST.CDS.2334

8. Phosphoribosylformylglycinamidine Synthase (PRFGS), EC 6.3.5.3
   ATP + N2-Formyl-N1-(5-phospho-D-ribosyl)glycinamide + L-glutamine + Water => ADP + 2-(Formamido)-N1-(5-phospho-D-ribosyl)acetamidine + L-glutamate + proton + hydrogenphosphate  (cytosol)
   Genes: Aeromonas_caviae_FDAARGOS_75__.RAST.CDS.2627 and Aeromonas_caviae_FDAARGOS_75__.RAST.CDS.2627 and unknown gene

9. phosphoribosylaminoimidazole synthase (PRAIS), EC 6.3.3.1
   ATP + 2-(Formamido)-N1-(5-phospho-D-ribosyl)acetamidine => ADP + 5-amino-1-(5-phospho-D-ribosyl)imidazole + 2 proton + hydrogenphosphate  (cytosol)
   Genes: Aeromonas_caviae_FDAARGOS_75__.RAST.CDS.2335

10. Phosphoribosylaminoimidazole carboxylase (AIRC4), EC 4.1.1.21
   5-amino-1-(5-phospho-D-ribosyl)imidazole + ATP + Bicarbonate => 5-amino-1-(5-phospho-D-ribosyl)imidazole-4-carboxylate + ADP + proton + hydrogenphosphate  (cytosol)
   Genes: Aeromonas_caviae_FDAARGOS_75__.RAST.CDS.871 and Aeromonas_caviae_FDAARGOS_75__.RAST.CDS.872

11. phosphoribosylaminoimidazolesuccinocarboxamide synthase (PRASCSi), EC 6.3.2.6
   5-amino-1-(5-phospho-D-ribosyl)imidazole-4-carboxylate + L-aspartate + ATP => (S)-2-[5-Amino-1-(5-phospho-D-ribosyl)imidazole-4-carboxamido]succinate + ADP + proton + hydrogenphosphate  (cytosol)
   Genes: Aeromonas_caviae_FDAARGOS_75__.RAST.CDS.1665

12. GAR transformylase-T (GART), EC 2.1.2.-
   ATP + Formate + N1-(5-Phospho-D-ribosyl)glycinamide => ADP + N2-Formyl-N1-(5-phospho-D-ribosyl)glycinamide + proton + hydrogenphosphate  (cytosol)
   Genes: Aeromonas_caviae_FDAARGOS_75__.RAST.CDS.3042

13. Insosine Kinase (INSK), EC 2.7.1.73
   ATP + Inosine => ADP + proton + IMP  (cytosol)
   Genes: Aeromonas_caviae_FDAARGOS_75__.RAST.CDS.3317